Organism: Streptomyces laurentii. Proteins placed by automatic annotation (unreviewed entries).

Sub-pathway: formate from pyruvate
Step 1 of 1: formate C-acetyltransferase (EC 2.3.1.54). Genes: SLA_2994 (A0A160NYD1)
  formate + acetyl-CoA = pyruvate + CoA [RHEA:11844]

Pathway: pyruvate fermentation (fermentation) in Streptomyces laurentii.
